GMP biosynthesis in Brenneria corticis

Class: Purine metabolism. Proteins placed by automatic annotation (unreviewed entries).

Sub-pathway: GMP from XMP (L-Gln route)
Step 1 of 1: GMP synthase (glutamine-hydrolyzing) (EC 6.3.5.2). Genes: guaA (DDT56_02205, A0A2U1UAW0)
  XMP + L-glutamine + ATP + H2O = GMP + L-glutamate + AMP + diphosphate + 2 H(+) [RHEA:11680]
